MapMan bin: Photosynthesis > photophosphorylation > photosystem II > repair and reassembly cycle > repair factor (PPL1)
Species: Medicago truncatula
Database: MapMan bin assignment (PLAZA 5.0)
Identifier: 1.1.1.4.4
Parent bin: Photosynthesis > photophosphorylation > photosystem II > repair and reassembly cycle

Genes assigned to this bin (1):
- Medtr7g023290
